Organism: Paenibacillus albus. Proteins placed by automatic annotation (unreviewed entries).

Sub-pathway: (S)-tetrahydrodipicolinate from L-aspartate
Step 1 of 4: aspartate kinase (EC 2.7.2.4). Genes: dapG (EJC50_15440, A0A3Q8X5L5), EJC50_13850 (A0A3S9A4F6)
  L-aspartate + ATP = 4-phospho-L-aspartate + ADP [RHEA:23776]
Step 3 of 4: 4-hydroxy-tetrahydrodipicolinate synthase (EC 4.3.3.7). Genes: dapA (EJC50_15445, A0A3Q8X5D1), dapA (EJC50_16755, A0A3Q8X700)
  L-aspartate 4-semialdehyde + pyruvate = (2S,4S)-4-hydroxy-2,3,4,5-tetrahydrodipicolinate + H2O + H(+) [RHEA:34171]
Step 4 of 4: 4-hydroxy-tetrahydrodipicolinate reductase (EC 1.17.1.8). Genes: dapB (EJC50_14570, A0A3Q8X547)
  (S)-2,3,4,5-tetrahydrodipicolinate + NAD(+) + H2O = (2S,4S)-4-hydroxy-2,3,4,5-tetrahydrodipicolinate + NADH + H(+) [RHEA:35323]
  (S)-2,3,4,5-tetrahydrodipicolinate + NADP(+) + H2O = (2S,4S)-4-hydroxy-2,3,4,5-tetrahydrodipicolinate + NADPH + H(+) [RHEA:35331]

Sub-pathway: DL-2,6-diaminopimelate from (S)-tetrahydrodipicolinate
Step 1 of 1: diaminopimelate dehydrogenase (EC 1.4.1.16). Genes: EJC50_25715 (A0A3S9AAA6)
  meso-2,6-diaminopimelate + NADP(+) + H2O = (S)-2-amino-6-oxoheptanedioate + NH4(+) + NADPH + H(+) [RHEA:13561]

Sub-pathway: L-lysine from DL-2,6-diaminopimelate
Step 1 of 1: diaminopimelate decarboxylase (EC 4.1.1.20). Genes: lysA (EJC50_14150, A0A3S9A4I7)
  meso-2,6-diaminopimelate + H(+) = L-lysine + CO2 [RHEA:15101]

Sub-pathway: LL-2,6-diaminopimelate from (S)-tetrahydrodipicolinate (aminotransferase route)
Step 1 of 1: LL-diaminopimelate aminotransferase (EC 2.6.1.83). Genes: EJC50_13450 (A0A3S9A4A4)
  (2S,6S)-2,6-diaminopimelate + 2-oxoglutarate = (S)-2,3,4,5-tetrahydrodipicolinate + L-glutamate + H2O + H(+) [RHEA:23988]

Sub-pathway: LL-2,6-diaminopimelate from (S)-tetrahydrodipicolinate (succinylase route)
Step 3 of 3: succinyl-diaminopimelate desuccinylase (EC 3.5.1.18). Genes: EJC50_16290 (A0A3Q8X5K8), EJC50_25240 (A0A3Q8X8T4), EJC50_19185 (A0A3S9A773)
  N-succinyl-(2S,6S)-2,6-diaminopimelate + H2O = (2S,6S)-2,6-diaminopimelate + succinate [RHEA:22608]

Pathway: L-lysine biosynthesis via DAP pathway (amino-acid biosynthesis) in Paenibacillus albus.
